Organism: Bacillus mesophilum. Proteins placed by automatic annotation (unreviewed entries).

Other members. Genes: F7732_15210 (A0A7V7RLY5)

Pathway: hopanoid biosynthesis (secondary metabolite biosynthesis) in Bacillus mesophilum.
